One subsystem of AGORA2 Klebsiella oxytoca JKo3, a genome-scale metabolic model of Klebsiella oxytoca JKo3, version 2.01: 4 reactions and 5 genes.
Reactions are grouped by the subsystem they have in other AGORA2 strains.

reaction | equation | compartment | EC | gene rule | PMID
Nitrogenase | 16 ATP + 8 Reduced ferredoxin + 16 H2O + 2 Nitrogen -> 16 ADP + 8 Oxidized ferredoxin + 2 Hydrogen + 12 H+ + 4 Ammonium + 16 phosphate | cytoplasm | 1.19.6.1 | Klebsiella_oxytoca_JKo3__.RAST.CDS.3830 or Klebsiella_oxytoca_JKo3__.RAST.CDS.3831 or Klebsiella_oxytoca_JKo3__.RAST.CDS.3829 | -
nitric oxide dioxygenase | NADH + 2 Nitric oxide + 2 O2 -> H+ + NAD+ + 2 Nitrate | cytoplasm | 1.14.12.17 | Klebsiella_oxytoca_JKo3__.RAST.CDS.4416 | -
nitric oxide dioxygenase | NADPH + 2 Nitric oxide + 2 O2 -> H+ + NADP+ + 2 Nitrate | cytoplasm | 1.14.12.17 | Klebsiella_oxytoca_JKo3__.RAST.CDS.4416 | -
Ureidoglycolate hydrolase | H2O + 2 H+ + (-)-Ureidoglycolate -> CO2 + glyoxylate + 2 Ammonium | cytoplasm | 3.5.3.19 | Klebsiella_oxytoca_JKo3__.RAST.CDS.1357 | -

Subsystem: Nitrogen metabolism